Regulon: 930033 targets
Species: Arabidopsis lyrata
Database: PlantRegMap
Method: promoter motif matches that lie in conserved elements or pass the FunTFBS conservation filter

Targets with a functional binding site (FunTFBS) (21):
325399, 328084, 332725, 342752, 470502, 476442, 477150, 478316, 479706, 484900, 494853, 496205, 496670, 903036, 928609, 932140, 933308, 944158, 949141, 951098, 951519

Targets with a motif in a conserved element (126):
311479, 311956, 312889, 318984, 319176, 321280, 323438, 325028, 325494, 327310, 329472, 329750, 330772, 332172, 338287, 341017, 354612, 355442, 357995, 470277, 471442, 471680, 472181, 472691, 472929,
473805, 473916, 473945, 474468, 474557, 476053, 476277, 477104, 478006, 478155, 478180, 478403, 478590, 478591, 478784, 479517, 480308, 480508, 480656, 481139, 481487, 481696, 481870, 482644, 483704,
484002, 484148, 484397, 485438, 485479, 485514, 485748, 486090, 486711, 486810, 487338, 488306, 488323, 488554, 489570, 489807, 490638, 490671, 491067, 491070, 491768, 492104, 492313, 492752, 493003,
493227, 493844, 493876, 493917, 495217, 495232, 496006, 496218, 496503, 496706, 496711, 891432, 891613, 896030, 896031, 896190, 898191, 900057, 900724, 901152, 901750, 902586, 904299, 908529, 910852,
912308, 912893, 915049, 918785, 919650, 919920, 920358, 920557, 920750, 924128, 928709, 928844, 930934, 933996, 936454, 938606, 939254, 939709, 939941, 940349, 944293, 945395, 945396, 946520, 951172,
952298
